methylsalicylate degradation

Organism: Amborella trichopoda
Source: AmborellaCyc enzyme list, placed on PMN pathways by enzyme name (computationally predicted pathway/genome database)

Reactions in order:
1. methylsalicylate + H2O => H+ + salicylate + methanol (EC 3.1.1.1; RXNQT-4366)
   enzyme: methylsalicylate esterase, encoded by V1.0_SCAFFOLD00077.124
2. acibenzolar-S-methyl + H2O => acibenzolar + methanol (EC 3.1.1.1; RXN18C3-61)
   no enzyme is linked to this step in the database

Genes (1): V1.0_SCAFFOLD00077.124

Identifier: PWY18C3-24
Pathway class: Metabolic Clusters; Phenylpropanoid Derivative Degradation
Linked pathways: methylsalicylate -> methylsalicylate biosynthesis
Expected taxonomic range: Magnoliopsida
Expected taxonomic range: Magnoliopsida
References: PMID 2088175, 11459065, 7858199, 17746925, 9489012, 12297650, 18631626, 8758979, 8624439, 17108957, 15337097, 17834449, 12837250, 22785561, 22699612, 19820324, 21535470, 25584724, 27303403, 20687805, 19131332, 17916738, 14673096, 12223676, 15668381, 20621100

Summary (from the reference record of this pathway):
The conversion of methylsalicylate to salicylate is part of the systemic acquired resistance (SAR) in plants. Plant defense is based on the interaction between pathogen and host on the molecular level, often referred to as gene-for-gene interaction [PMID 2088175] which elicits a response such as ion flux changes, increased production of reactive oxygen species (ROS) or the release/production of salicylate, nitric oxide and increased expression of pathogen related (PR) genes [PMID 11459065]. The hydroxybenzoate salicylate has been recognized as a stress hormone that functions as a signal in the SAR pathway in plants [PMID 7858199]. It has been proposed to be involved in the activation of plant defensive actions at both the infection as well as distal, uninfected sites, hence acting systemically. Plants attacked by pathogens often accumulate high amounts of salicylate [PMID 17746925]. Salicylate can be metabolized in plants in various ways and may occur as a methylated [PMID 9489012] (see methylsalicylate biosynthesis) or glucose conjugated compound [PMID 12297650] (compare also with phenylpropanoid volatiles glycoconjugation (tomato)). The expression of pathogen related (PR) genes in tobacco when infected with the tobacco mosaic virus (TMV) is similar to PR gene expressions after treatment with exogenous salicylate [PMID 18631626]. At the same time levels of methylsalicylate rise up in response to pathogen invasion. Aside from pathogen infections systemic acquired resistance (SAR) has been reported to be induced by a number of chemicals such as the above mentioned salicylate but also the synthetic compound acibenzolar-S-methyl [PMID 8758979] and at least for local resistance 2,2,2,2'-tetra-fluoroacetophenone [PMID 20687805, 19131332]. The former is widely used in agriculture because of its low toxicological impact on plants compared to commercially used pesticides [PMID 8624439]. The plant immune system is fine-tuned to attacks of pathogens and may respond directly or indirectly in various ways, for instance in form of a hypersensitive response (HR) [PMID 17108957]. There are still many open questions regarding the SAR immune response in plants but a clearer picture of the process has been obtained over the last years (reviewed in [PMID 7858199]). Although salicylate has been reported to be involved in many developmental processes in plants including thermogenesis [PMID 17834449] and stresses of biotic or abiotic nature the main focus of research was upon its role in plant immune responses and respective signaling pathways. The mechanism through which salicylate operates in the SAR immune response appears to be via methylsalicylate, which functions as a mobile signal in the phloem [PMID 17916738] and is re-converted to salicylate at the target issues by the action of the methylsalicylate esterase. The released salicylate then initiates the SAR response and induces the expression of NPR genes [PMID 15337097]. The latter, particularly NPR1 might be induced via redox changes [PMID 12837250] and has also been shown to interact with other NPR genes [PMID 22785561, 22699612]. However, not all immune responses in plants are upregulated in the same way. Some defense related pathways are responsive to salicylate but independent of NPR1 [PMID 19820324, 21535470]. Consequently, salicylate may not act as an receptor in the traditional sense but through many targets in various developmental processes related to biochemistry, physiology and pathology in plants and animals ([PMID 14673096, 25584724] and summarized in [PMID 27303403]). The purified methylsalicylate esterase from Nicotiana tabacum (SABP2) [PMID 12223676] was studied with respect to local and systemic resistance against the tobacco mosaic virus (TMV) [PMID 14673096]. Biochemical and structural research of the protein revealed the high affinity towards salicylate which allows the regulation of the enzyme at distal, unaffected tissues. The catalytic triad characteristic for the α/β hydrolase superfamily (Ser-81, His-238, and Asp-210) was present in SABP2 with Ser-81 being determined as essential for esterase activity [PMID 15668381]. The SABP2 encoded protein was shown to also catalyze the conversion of acibenzolar-S-methyl to acibenzolar. Interestingly, SABP2 silenced plants treated with acibenzolar-S-methyl (ASM) were unable to induce the expression of pathogenesis related (PR) genes, especially PR-1 whereas the same plants treated with the esterase product, i.e. acibenzolar elicit a SAR response. This indicates that the SABP2 encoded methylsalicylate esterase does not act as receptor in the SAR immune response but rather as a biochemical mediator in the SAR signaling pathway [PMID 20621100]. In contrast to tobacco which has very low concentrations of salicylate in non-induced tissues, potato (Solanum tuberosum) contains naturally rather high amounts of salicylate. Nevertheless, the methylsalicyl esterase (MES1) characterized from potato exhibited not only comparable biochemical properties but also, via its catalyzed reaction to form salicylate from methylsalicylate, elicited corresponding immune responses in this plant. In general, silencing of MES1 in Solanum tuberosum resulted in a different SAR, increased the level of methylsalicylate at induced leaves under concurrent decreased levels of salicylate at distal, untreated tissues and diminished the expression of pathogen-related (PR) genes, e.g. PR-1 [PMID 20687805].
